DNA replication in Terriglobus roseus DSM 18391

Class: Genetic information processing. Proteins placed by automatic annotation (unreviewed entries).

Member: ribonucleoside-diphosphate reductase (EC 1.17.4.1). Genes: Terro_2068 (I3ZGH7), Terro_2067 (I3ZHG8)
  a 2'-deoxyribonucleoside 5'-diphosphate + [thioredoxin]-disulfide + H2O = a ribonucleoside 5'-diphosphate + [thioredoxin]-dithiol [RHEA:23252]
